A KEGG organism pathway
Organism: Methylosinus sporium (Prokaryotes > Bacteria > Alphaproteobacteria > Methylosinus)
Genes are placed on KEGG's reference pathway by orthology. The organism may not use every step.
Only part of this genome's gene assignments is listed here.

## Reactions
- Apo-[acyl-carrier protein] => Acyl-carrier protein. CoA + Apo-[acyl-carrier protein] <=> Adenosine 3',5'-bisphosphate + Acyl-carrier protein (R01625, EC 2.7.8.7). Catalysed by holo-[acyl-carrier protein] synthase: acpS (MSP5_002956).

Name of this pathway: Mycolic acid biosynthesis - Methylosinus sporium
KEGG pathway mspr00074
Class: Metabolism > Lipid metabolism
